# Photosynthesis > photophosphorylation > chlororespiration > NADH dehydrogenase-like (NDH) complex > lumen subcomplex L > component PnsL3/PQL2

Organism: Allium sativum
Source: MapMan bin assignment (PLAZA 5.0)

Genes assigned to this bin (1):
- Asa5G00820

Identifier: 1.1.8.1.4.3
Parent bin: Photosynthesis > photophosphorylation > chlororespiration > NADH dehydrogenase-like (NDH) complex > lumen subcomplex L
